DNA replication in Fluviibacter phosphoraccumulans

Class: Genetic information processing. Proteins placed by automatic annotation (unreviewed entries).

Member: ribonucleoside-diphosphate reductase (EC 1.17.4.1). Genes: ICHIAU1_11540 (A0A455R813), nrdB (ICHIAU1_11550, A0A455RCV2)
  a 2'-deoxyribonucleoside 5'-diphosphate + [thioredoxin]-disulfide + H2O = a ribonucleoside 5'-diphosphate + [thioredoxin]-dithiol [RHEA:23252]
